Organism: Fragaria vesca
Source: MapMan bin assignment (PLAZA 5.0)

Genes assigned to this bin (1):
- FvH4_3g07910

MapMan bin: Protein homeostasis > autophagy > phagophore expansion > ATG8/12-activating E1 protein (ATG7)
Identifier: 19.3.3.2
Parent bin: Protein homeostasis > autophagy > phagophore expansion
